MapMan bin: Chromatin organisation > histone chaperone activities > CAF1 histone chaperone complex > component CAF1c/MSI
Species: Brachypodium distachyon
Database: MapMan bin assignment (PLAZA 5.0)
Identifier: 12.2.1.3
Parent bin: Chromatin organisation > histone chaperone activities > CAF1 histone chaperone complex

Genes assigned to this bin (4):
- Bradi3g18490
- LOC100837145 (histone-binding protein MSI1 homolog)
- LOC100842169 (histone-binding protein MSI1)
- LOC100843662 (WD-40 repeat-containing protein MSI4)
